L-serine biosynthesis in Lutibacter oricola

Class: Amino-acid biosynthesis. Proteins placed by automatic annotation (unreviewed entries).

Sub-pathway: L-serine from 3-phospho-D-glycerate
Step 2 of 3: phosphoserine transaminase (EC 2.6.1.52). Genes: serC (SAMN05444411_102367, A0A1H2X4M4)
  O-phospho-L-serine + 2-oxoglutarate = 3-phosphooxypyruvate + L-glutamate [RHEA:14329]
  4-(phosphooxy)-L-threonine + 2-oxoglutarate = (R)-3-hydroxy-2-oxo-4-phosphooxybutanoate + L-glutamate [RHEA:16573]
Step 3 of 3: phosphoserine phosphatase (EC 3.1.3.3). Genes: SAMN05444411_108119 (A0A1H3DYT0)
  O-phospho-D-serine + H2O = D-serine + phosphate [RHEA:24873]
  O-phospho-L-serine + H2O = L-serine + phosphate [RHEA:21208]
